MapMan bin: Coenzyme metabolism > chlorophyll metabolism > chlorophyll biosynthesis > protochlorophyllide oxidoreductase (POR) activities > light-dependent POR chaperone (CPP1)
Species: Oryza alta
Database: MapMan bin assignment (PLAZA 5.0)
Identifier: 7.13.1.4.2
Parent bin: Coenzyme metabolism > chlorophyll metabolism > chlorophyll biosynthesis > protochlorophyllide oxidoreductase (POR) activities

Genes assigned to this bin (6):
- GWHGAZTO001592
- GWHGAZTO023161
- GWHGAZTO048516
- GWHGAZTO051126
- GWHGAZTO095080
- GWHGAZTO097587
